One subsystem of Photobacterium_phosphoreum_S48_bc43__testmultiplegenomes.RAST.fbamodel (TheMEMOLab/SalmonMicrobialGenomeAtlas_SMGA), a genome-scale metabolic model of Photobacterium phosphoreum: 8 reactions and 12 genes.
The model file names no subsystems; reactions are grouped by the subsystem or pathway that their identifiers have in BiGG, VMH, KEGG or MetaCyc, so a group may be only a fragment of its pathway.

1. D-Fructose 1-phosphate D-glyceraldehyde-3-phosphate-lyase, EC 4.1.2.13
   D-fructose-1-phosphate <=> Glycerone-phosphate + D-Glyceraldehyde  (cytosol_0)
   Genes: Photobacterium_phosphoreum_S48_bc43__testmultiplegenomes.RAST.CDS.3051

2. Protein-N(pai)-phosphohistidine:sugar N(pai)-phosphotransferase, EC 2.7.1.69
   L-Sorbose + Protein N-pros-phosphohistidine <=> L-Sorbose 1P + Protein histidine  (cytosol_0)
   Genes: Photobacterium_phosphoreum_S48_bc43__testmultiplegenomes.RAST.CDS.2724 or Photobacterium_phosphoreum_S48_bc43__testmultiplegenomes.RAST.CDS.2723 or Photobacterium_phosphoreum_S48_bc43__testmultiplegenomes.RAST.CDS.2725

3. ATP:D-fructose-1-phosphate 6-phosphotransferase, EC 2.7.1.56
   ATP + D-fructose-1-phosphate => ADP + H+ + D-fructose-1,6-bisphosphate  (cytosol_0)
   Genes: Photobacterium_phosphoreum_S48_bc43__testmultiplegenomes.RAST.CDS.1645

4. GDP-L-fucose:NADP+ 4-oxidoreductase (3,5-epimerizing), EC 1.1.1.271
   NADP + GDP-L-fucose <=> NADPH + H+ + GDP-4-dehydro-D-rhamnose  (cytosol_0)
   Genes: Photobacterium_phosphoreum_S48_bc43__testmultiplegenomes.RAST.CDS.2710 or Photobacterium_phosphoreum_S48_bc43__testmultiplegenomes.RAST.CDS.2709

5. D-Mannose 6-phosphate 1,6-phosphomutase, EC 5.4.2.8
   D-mannose-6-phosphate <=> D-Mannose1-phosphate  (cytosol_0)
   Genes: Photobacterium_phosphoreum_S48_bc43__testmultiplegenomes.RAST.CDS.3878 or Photobacterium_phosphoreum_S48_bc43__testmultiplegenomes.RAST.CDS.3879 or Photobacterium_phosphoreum_S48_bc43__testmultiplegenomes.RAST.CDS.2706

6. GTP:alpha-D-mannose-1-phosphate guanylyltransferase, EC 2.7.7.13
   GTP + D-Mannose1-phosphate => PPi + GDP-mannose  (cytosol_0)
   Genes: Photobacterium_phosphoreum_S48_bc43__testmultiplegenomes.RAST.CDS.2707

7. GDP mannose 4 6 hydro lyase GDP 4 dehydro 6 deoxy D mannose forming, EC 4.2.1.47
   GDP-mannose => H2O + GDP-4-dehydro-D-rhamnose  (cytosol_0)
   Genes: Photobacterium_phosphoreum_S48_bc43__testmultiplegenomes.RAST.CDS.2711

8. GDP:D-mannose-1-phosphate guanylyltransferase, EC 2.7.7.22
   GDP + D-Mannose1-phosphate => Phosphate + GDP-mannose  (cytosol_0)
   Genes: Photobacterium_phosphoreum_S48_bc43__testmultiplegenomes.RAST.CDS.2707

Genes: Photobacterium_phosphoreum_S48_bc43__testmultiplegenomes.RAST.CDS.3051, Photobacterium_phosphoreum_S48_bc43__testmultiplegenomes.RAST.CDS.2711, Photobacterium_phosphoreum_S48_bc43__testmultiplegenomes.RAST.CDS.2707, Photobacterium_phosphoreum_S48_bc43__testmultiplegenomes.RAST.CDS.2724, Photobacterium_phosphoreum_S48_bc43__testmultiplegenomes.RAST.CDS.2723, Photobacterium_phosphoreum_S48_bc43__testmultiplegenomes.RAST.CDS.2725, Photobacterium_phosphoreum_S48_bc43__testmultiplegenomes.RAST.CDS.1645, Photobacterium_phosphoreum_S48_bc43__testmultiplegenomes.RAST.CDS.2710, Photobacterium_phosphoreum_S48_bc43__testmultiplegenomes.RAST.CDS.2709, Photobacterium_phosphoreum_S48_bc43__testmultiplegenomes.RAST.CDS.3878, Photobacterium_phosphoreum_S48_bc43__testmultiplegenomes.RAST.CDS.3879, Photobacterium_phosphoreum_S48_bc43__testmultiplegenomes.RAST.CDS.2706

Subsystem: Fructose and mannose metabolism